Lipoprotein biosynthesis (signal peptide cleavage) in Longimonas halophila

Class: Protein modification. Proteins placed by automatic annotation (unreviewed entries).

Other members. Genes: lspA (CRI93_06440, A0A2H3P7M6)
